Yju2b
Organism: Rattus norvegicus (translated from human by orthology)
Evidence: text mining, prediction, high-throughput screens or automatic expansion of pathway diagrams; not curated as such by hand
Identifier: Q32PZ9
Protein name: Probable splicing factor YJU2B

Text-mined or predicted regulation:
- Transcription factors without a cited paper, each regulates transcription of Yju2b: A0A8I5ZMQ8, Egr1, Esr1, Ets1, Fos, Foxa1, Gata2, Hnf4a, Mitf, Tal1, Tfap2c, Tp53 [PAZAR, DoRothEA confidence D]; A6KC47, Atf7, Esr2, Nrf1 [ReMap, DoRothEA confidence D]; E2f4 [ARACNe-GTEx, PAZAR, DoRothEA confidence D]; Gata3 [JASPAR, PAZAR, DoRothEA confidence C]